Organism: Digitaria exilis
Source: MapMan bin assignment (PLAZA 5.0)

Component RRP40 (2):
Dexi5A01G0022330, Dexi5B01G0022590

Component RRP41 (2):
Dexi3B01G0017030, Dexi3A01G0016650

Component RRP42 (3):
Dexi3A01G0005460, Dexi3B01G0005430, Dexi7B01G0016840

Component RRP43 (1):
Dexi3B01G0033970

Component RRP45 (2):
Dexi1A01G0016560 Dexi1B01G0015490

Component RRP46 (2):
Dexi9A01G0000680, Dexi9B01G0000590

Component RRP4 (2):
Dexi7A01G0012880, Dexi7B01G0013660

Component CSL4 (2):
Dexi1A01G0031280, Dexi1B01G0030260

Component MTR3/RRP41L (2):
Dexi2A01G0034130, Dexi2B01G0032890

MapMan bin: RNA processing > RNA surveillance > exosome complex > EXO9 core complex
Identifier: 16.4.1.1
Parent bin: RNA processing > RNA surveillance > exosome complex
Child terms with annotated genes: RNA processing > RNA surveillance > exosome complex > EXO9 core complex > component RRP40 (2); RNA processing > RNA surveillance > exosome complex > EXO9 core complex > component RRP41 (2); RNA processing > RNA surveillance > exosome complex > EXO9 core complex > component RRP42 (3); RNA processing > RNA surveillance > exosome complex > EXO9 core complex > component RRP43 (1); RNA processing > RNA surveillance > exosome complex > EXO9 core complex > component RRP45 (2); RNA processing > RNA surveillance > exosome complex > EXO9 core complex > component RRP46 (2); RNA processing > RNA surveillance > exosome complex > EXO9 core complex > component RRP4 (2); RNA processing > RNA surveillance > exosome complex > EXO9 core complex > component CSL4 (2); RNA processing > RNA surveillance > exosome complex > EXO9 core complex > component MTR3/RRP41L (2)
